Organism: Thermanaerosceptrum fracticalcis DRI-13, genome GCF_000746025.2 (Clostridia); 1 of 2 orthologous groups of one pathway present.

- AsnB, Asparagine synthetase B (glutamine-hydrolyzing) (COG0367; EC 6.3.5.4): BR63_RS00640 (WP_034423673.1, 615 aa)
Not found in this genome: AsnA (COG2502)

Pathway or system: Asparagine biosynthesis.
